One subsystem of EMBL GEMs Listeria weihenstephanensis FSL R9 0317, a genome-scale metabolic model of Listeria weihenstephanensis FSL R9 0317: 4 reactions and 4 genes.
The model file names no subsystems; reactions are grouped by the subsystem or pathway that their identifiers have in BiGG, VMH, KEGG or MetaCyc, so a group may be only a fragment of its pathway.

1. R R  butanediol dehydrogenase, EC 1.1.1.4
   NAD+ + R R 2 3 Butanediol <=> H+ + NADH + R Acetoin  (cytosol)
   Genes: WP_036060777.1

2. Butyrate kinase, EC 2.7.2.7
   ATP + Butyrate (n-C4:0) => ADP + Butanoyl phosphate  (cytosol)
   Genes: WP_036062357.1

3. Phosphate butyryltransferase, EC 2.3.1.19
   Butanoyl-CoA + Phosphate <=> CoA + Butanoyl phosphate  (cytosol)
   Genes: WP_036060909.1 or WP_036062358.1

4. HCO3 equilibration reaction, EC 4.2.1.1
   CO2 + H2O <=> H+ + Bicarbonate  (cytosol)
   Genes: none (spontaneous)

Genes: WP_036060777.1, WP_036062357.1, WP_036060909.1, WP_036062358.1

Subsystem: Butanoate metabolism